Pyridoxal 5'-phosphate salvage in Perca fluviatilis

Class: Cofactor metabolism. Proteins placed by automatic annotation (unreviewed entries).

Sub-pathway: pyridoxal 5'-phosphate from pyridoxal
Step 1 of 1: pyridoxal kinase (EC 2.7.1.35). Genes: PFLUV_G00220070 (A0A6A5E9D6), PFLUV_G00143200 (A0A6A5EN37)
  pyridoxal + ATP = pyridoxal 5'-phosphate + ADP + H(+) [RHEA:10224]
  pyridoxamine + ATP = pyridoxamine 5'-phosphate + ADP + H(+) [RHEA:25104]
  pyridoxine + ATP = pyridoxine 5'-phosphate + ADP + H(+) [RHEA:25108]

Not placed at a step:
Other members. Genes: PFLUV_G00240320 (A0A6A5EC36)
